MapMan bin: RNA biosynthesis > organelle machinery > RNA polymerase activities > plastid-encoded RNA polymerase (PEP) complex > essential co-factor components > component FLN2
Species: Helianthus annuus
Database: MapMan bin assignment (PLAZA 5.0)
Identifier: 15.6.1.2.2.12
Parent bin: RNA biosynthesis > organelle machinery > RNA polymerase activities > plastid-encoded RNA polymerase (PEP) complex > essential co-factor components

Genes assigned to this bin (1):
- HanXRQChr06g0170451
